Gut microbiome atlas model msp_0217: Inositol phosphate metabolism
Organism: Bacteroides ndongoniae (metagenomic species pangenome msp_0217)
5 reactions.
The model file names no subsystems; reactions are grouped by the subsystem or pathway that their identifiers have in BiGG, VMH, KEGG or MetaCyc, so a group may be only a fragment of its pathway.

- H2O + Inositol 4-phosphate → Phosphate + H+ + L-Inositol in the cytosol. myo-Inositol 4-phosphate phosphahydrolase (EC 3.1.3.25), no gene assigned.
- 2-Inosose → H2O + DKDI in the cytosol. 2,4,6/3,5-Pentahydroxycyclohexanone hydro-lyase (EC 4.2.1.44), no gene assigned.
- H2O + 1-Phosphatidyl-myo-inositol → Inositol 1-phosphate + 1,2-Diacyl-sn-glycerol in the cytosol. 1-Phosphatidyl-D-myo-inositol inositolphosphohydrolase (EC 3.1.4.3, 4.6.1.13), no gene assigned.
- H2O + Inositol 1-phosphate → Phosphate + H+ + L-Inositol in the cytosol. myo-Inositol 1-phosphate phosphahydrolase (EC 3.1.3.25), no gene assigned.
- ATP + 1-Phosphatidyl-myo-inositol → ADP + Phosphatidylinositol 4-phosphate in the cytosol. ATP:1-Phosphatidyl-1D-myo-inositol 4-phosphotransferase (EC 2.7.1.67), no gene assigned.